Glycerophospholipid metabolism - Anneissia japonica (feather star)
KEGG pathway ajc00564
Organism: Anneissia japonica (feather star) (Eukaryotes > Animals > other Deuterostomes > Echinoderms)
Projected from a reference pathway through KEGG orthologs, so not all of it need apply to this organism.
Class: Metabolism > Lipid metabolism

Phosphatidylcholine (PC) biosynthesis, PE => PC (module M00091, complete in this genome)
Step 1: Phosphatidylethanolamine => Phosphatidyl-N-methylethanolamine. S-Adenosyl-L-methionine + Phosphatidylethanolamine <=> S-Adenosyl-L-homocysteine + Phosphatidyl-N-methylethanolamine (R02056, EC 2.1.1.17). Catalysed by phosphatidylethanolamine/phosphatidyl-N-methylethanolamine N-methyltransferase: 117115721.
Step 2: Phosphatidyl-N-methylethanolamine => Phosphatidyl-N-dimethylethanolamine. S-Adenosyl-L-methionine + Phosphatidyl-N-methylethanolamine <=> S-Adenosyl-L-homocysteine + Phosphatidyl-N-dimethylethanolamine (R03424, EC 2.1.1.71). Catalysed by phosphatidylethanolamine/phosphatidyl-N-methylethanolamine N-methyltransferase: 117115721.
Step 3: Phosphatidyl-N-dimethylethanolamine => Phosphatidylcholine. S-Adenosyl-L-methionine + Phosphatidyl-N-dimethylethanolamine <=> S-Adenosyl-L-homocysteine + Phosphatidylcholine (R01320, EC 2.1.1.71). Catalysed by phosphatidylethanolamine/phosphatidyl-N-methylethanolamine N-methyltransferase: 117115721.

Phosphatidylethanolamine (PE) biosynthesis, ethanolamine => PE (module M00092, complete in this genome)
Step 1: Ethanolamine => Ethanolamine phosphate. ATP + Ethanolamine <=> ADP + Ethanolamine phosphate (R01468, EC 2.7.1.82). Catalysed by ethanolamine kinase: 117108285.
Step 2: Ethanolamine phosphate => CDP-ethanolamine. CTP + Ethanolamine phosphate <=> Diphosphate + CDP-ethanolamine (R02038, EC 2.7.7.14). Catalysed by ethanolamine-phosphate cytidylyltransferase: 117103726.
Step 3: CDP-ethanolamine => Phosphatidylethanolamine. CDP-ethanolamine + 1,2-Diacyl-sn-glycerol <=> CMP + Phosphatidylethanolamine (R02057, EC 2.7.8.1). Catalysed by ethanolaminephosphotransferase: 117122711; choline/ethanolamine phosphotransferase: 117107635.

Phosphatidylcholine (PC) biosynthesis, choline => PC (module M00090, partly present)
Step 1: Choline => Choline phosphate. Reaction R01021. No gene is listed for this step.
Step 2: Choline phosphate => CDP-choline. CTP + Choline phosphate <=> Diphosphate + CDP-choline (R01890, EC 2.7.7.15). Catalysed by choline-phosphate cytidylyltransferase: 117119098.
Step 3: CDP-choline => Phosphatidylcholine. CDP-choline + 1,2-Diacyl-sn-glycerol <=> CMP + Phosphatidylcholine (R01321, EC 2.7.8.2). Catalysed by choline/ethanolamine phosphotransferase: 117107635.

Phosphatidylethanolamine (PE) biosynthesis, PA => PS => PE (module M00093, partly present)
Step 1: Phosphatidate => CDP-diacylglycerol. CTP + Phosphatidate <=> Diphosphate + CDP-diacylglycerol (R01799, EC 2.7.7.41). Catalysed by phosphatidate cytidylyltransferase: 117121297.
Step 2: CDP-diacylglycerol => Phosphatidylserine. Reaction R01800. No gene is listed for this step.
Step 3: Phosphatidylserine => Phosphatidylethanolamine. Phosphatidylserine <=> Phosphatidylethanolamine + CO2 (R02055, EC 4.1.1.65). Catalysed by phosphatidylserine decarboxylase: 117111055, 117106078.

Further reactions
* Choline => Acetylcholine. Acetyl-CoA + Choline <=> CoA + Acetylcholine (R01023, EC 2.3.1.6). Catalysed by choline O-acetyltransferase: 117109905.
* Acetylcholine => Choline. Acetylcholine + H2O <=> Choline + Acetate (R01026, EC 3.1.1.7). Catalysed by acetylcholinesterase: 117100457.
* Phosphatidylcholine => Phosphatidate. Phosphatidylcholine + H2O <=> Phosphatidate + Choline (R01310, EC 3.1.4.4). Catalysed by phospholipase D1/2: 117109584; phospholipase D3/4: 117111921.
* Phosphatidate => 1,2-Diacyl-sn-glycerol. Phosphatidate + H2O <=> 1,2-Diacyl-sn-glycerol + Orthophosphate (R02239, EC 3.1.3.4). Catalysed by diacylglycerol diphosphate phosphatase / phosphatidate phosphatase: 117105667.
* 1,2-Diacyl-sn-glycerol => Phosphatidate. ATP + 1,2-Diacyl-sn-glycerol <=> ADP + Phosphatidate (R02240, EC 2.7.1.107). Catalysed by diacylglycerol kinase (ATP): 117117155, 117117611, 117104916, 117122623.
* Phosphatidylcholine => 1-Acyl-sn-glycero-3-phosphocholine. Phosphatidylcholine + H2O <=> 1-Acyl-sn-glycero-3-phosphocholine + Fatty acid (R01315, EC 3.1.1.4). Catalysed by secretory phospholipase A2: 117120535; calcium-independent phospholipase A2: 117122335.
* 1-Acyl-sn-glycero-3-phosphocholine => Phosphatidylcholine. Acyl-CoA + 1-Acyl-sn-glycero-3-phosphocholine <=> CoA + Phosphatidylcholine (R01318, EC 2.3.1.23). Catalysed by lysophosphatidylcholine acyltransferase / lyso-PAF acetyltransferase: 117123002.
* 1-Acyl-sn-glycero-3-phosphocholine => sn-Glycero-3-phosphocholine. 1-Acyl-sn-glycero-3-phosphocholine + H2O <=> sn-Glycero-3-phosphocholine + Fatty acid (R02746, EC 3.1.1.5). Catalysed by lysophospholipase III: 117117142; lysophospholipid hydrolase: 117114978.
* sn-Glycerol 3-phosphate <=> Glycerone phosphate. sn-Glycerol 3-phosphate + NAD+ <=> Glycerone phosphate + NADH + H+ (R00842, EC 1.1.1.8). Catalysed by glycerol-3-phosphate dehydrogenase (NAD+): 117110733.
* 1-Acyl-sn-glycerol 3-phosphate => Phosphatidate. Phosphatidate + CoA <=> 1-Acyl-sn-glycerol 3-phosphate + Acyl-CoA (R02241, EC 2.3.1.51). Catalysed by lysocardiolipin and lysophospholipid acyltransferase: 117106710; lysophosphatidiate acyltransferase: 117123839.
* sn-Glycerol 3-phosphate <=> Glycerone phosphate. sn-Glycerol 3-phosphate + FAD <=> Glycerone phosphate + FADH2 (R00848, EC 1.1.5.3). Catalysed by glycerol-3-phosphate dehydrogenase: 117125532.
* sn-Glycerol 3-phosphate => 1-Acyl-sn-glycerol 3-phosphate. sn-Glycerol 3-phosphate + Acyl-CoA <=> 1-Acyl-sn-glycerol 3-phosphate + CoA (R00851, EC 2.3.1.15). Catalysed by glycerol-3-phosphate O-acyltransferase 3/4: 117105726.
* CDP-glycerol => sn-Glycerol 3-phosphate. CDP-glycerol + H2O <=> CMP + sn-Glycerol 3-phosphate (R00855, EC 3.6.1.16). Catalysed by manganese-dependent ADP-ribose/CDP-alcohol diphosphatase: 117109740.
* Phosphatidylcholine => Phosphatidylserine. Phosphatidylcholine + L-Serine <=> Phosphatidylserine + Choline (R07377). Catalysed by phosphatidylserine synthase 1: 117100428.
* 2-Acyl-sn-glycero-3-phosphocholine => sn-Glycero-3-phosphocholine. 2-Acyl-sn-glycero-3-phosphocholine + H2O <=> sn-Glycero-3-phosphocholine + Fatty acid (R02747, EC 3.1.1.5). Catalysed by lysophospholipase II: 117101946; lysophospholipid hydrolase: 117114978.
* Phosphatidylethanolamine => Phosphatidate. Phosphatidylethanolamine + H2O <=> Ethanolamine + Phosphatidate (R02051, EC 3.1.4.4). Catalysed by phospholipase D1/2: 117109584; phospholipase D3/4: 117111921.
* Phosphatidylethanolamine => Ethanolamine phosphate + 1,2-Diacyl-sn-glycerol. Phosphatidylethanolamine + H2O <=> 1,2-Diacyl-sn-glycerol + Ethanolamine phosphate (R02052, EC 3.1.4.62). Catalysed by ceramide phosphoethanolamine synthase / phosphatidylethanolamine phospholipase C: 117109900.
* Ethanolamine phosphate => Acetaldehyde. Ethanolamine phosphate + H2O <=> Acetaldehyde + Ammonia + Orthophosphate (R00748, EC 4.2.3.2). Catalysed by ethanolamine-phosphate phospho-lyase: 117112332.
* Ethanolamine phosphate => N-Methylethanolamine phosphate. S-Adenosyl-L-methionine + Ethanolamine phosphate <=> S-Adenosyl-L-homocysteine + N-Methylethanolamine phosphate (R02037, EC 2.1.1.103). Catalysed by phosphoethanolamine N-methyltransferase: 117117381, 117117419.
* N-Methylethanolamine phosphate => Phosphodimethylethanolamine. S-Adenosyl-L-methionine + N-Methylethanolamine phosphate <=> S-Adenosyl-L-homocysteine + Phosphodimethylethanolamine (R06868, EC 2.1.1.103). Catalysed by phosphoethanolamine N-methyltransferase: 117117381, 117117419.
* Phosphodimethylethanolamine => Choline phosphate. S-Adenosyl-L-methionine + Phosphodimethylethanolamine <=> S-Adenosyl-L-homocysteine + Choline phosphate (R06869, EC 2.1.1.103). Catalysed by phosphoethanolamine N-methyltransferase: 117117381, 117117419.
* Phosphatidylethanolamine => 1-Acyl-sn-glycero-3-phosphoethanolamine. Phosphatidylethanolamine + H2O <=> 1-Acyl-sn-glycero-3-phosphoethanolamine + Fatty acid (R02053, EC 3.1.1.4). Catalysed by secretory phospholipase A2: 117120535; calcium-independent phospholipase A2: 117122335.
* 1-Acyl-sn-glycero-3-phosphoethanolamine => sn-Glycero-3-phosphoethanolamine. 1-Acyl-sn-glycero-3-phosphoethanolamine + H2O <=> Fatty acid + sn-Glycero-3-phosphoethanolamine (R03416, EC 3.1.1.5). Catalysed by lysophospholipid hydrolase: 117114978.
* 2-Acyl-sn-glycero-3-phosphoethanolamine => sn-Glycero-3-phosphoethanolamine. 2-Acyl-sn-glycero-3-phosphoethanolamine + H2O <=> Fatty acid + sn-Glycero-3-phosphoethanolamine (R03417, EC 3.1.1.5). Catalysed by lysophospholipase II: 117101946; lysophospholipid hydrolase: 117114978.
* Phosphatidylethanolamine => Phosphatidylserine. Phosphatidylethanolamine + L-Serine <=> Phosphatidylserine + Ethanolamine (R07376, EC 2.7.8.29). Catalysed by phosphatidylserine synthase 2: 117108247.
* Monolysocardiolipin => Cardiolipin. Acyl-CoA + Monolysocardiolipin <=> CoA + Cardiolipin (R09037, EC 2.3.1.-). Catalysed by monolysocardiolipin acyltransferase: 117113148; lysocardiolipin and lysophospholipid acyltransferase: 117106710.
* CDP-diacylglycerol => 1-Phosphatidyl-D-myo-inositol. CDP-diacylglycerol + myo-Inositol <=> CMP + 1-Phosphatidyl-D-myo-inositol (R01802, EC 2.7.8.11). Catalysed by CDP-diacylglycerol--inositol 3-phosphatidyltransferase: 117120678.
* 1-Acylglycerophosphoinositol => 1-Phosphatidyl-D-myo-inositol. Acyl-CoA + 1-Acylglycerophosphoinositol <=> CoA + 1-Phosphatidyl-D-myo-inositol (R09034, EC 2.3.1.-). Catalysed by lysocardiolipin and lysophospholipid acyltransferase: 117106710; lysophospholipid acyltransferase 7: 117107476.
* 1-Acyl-sn-glycero-3-phosphoglycerol => Phosphatidylglycerol. Acyl-CoA + 1-Acyl-sn-glycero-3-phosphoglycerol <=> CoA + Phosphatidylglycerol (R09036, EC 2.3.1.-). Catalysed by lysophosphatidylcholine acyltransferase / lyso-PAF acetyltransferase: 117123002; lysocardiolipin and lysophospholipid acyltransferase: 117106710.

Modules complete in this genome
* Phosphatidylcholine (PC) biosynthesis, PE => PC (M00091)
* Phosphatidylethanolamine (PE) biosynthesis, ethanolamine => PE (M00092)
